Glutathione metabolism in Kozakia baliensis

Class: Sulfur metabolism. Proteins placed by automatic annotation (unreviewed entries).

Member: glutathione gamma-glutamate hydrolase (EC 3.4.19.13); gamma-glutamyltransferase (EC 2.3.2.2). Genes: ggt (A0U89_02665, A0A1D8UWQ4)
  an S-substituted glutathione + H2O = an S-substituted L-cysteinylglycine + L-glutamate [RHEA:59468]
  glutathione + H2O = L-cysteinylglycine + L-glutamate [RHEA:28807]
  an N-terminal (5-L-glutamyl)-[peptide] + an alpha-amino acid = 5-L-glutamyl amino acid + an N-terminal L-alpha-aminoacyl-[peptide] [RHEA:23904]
